One subsystem of Gut microbiome atlas model msp_0460, a genome-scale metabolic model of unclassified Bacteroides (metagenomic species pangenome msp_0460): 6 reactions.
The model file names no subsystems; reactions are grouped by the subsystem or pathway that their identifiers have in BiGG, VMH, KEGG or MetaCyc, so a group may be only a fragment of its pathway.

1. 1-(5-Phospho-D-ribosyl)-ATP:pyrophosphate phosphoribosyl-transferase, EC 2.4.2.17
   ATP + PRPP → PPi + Phosphoribosyl-ATP  (cytosol)

2. L-Histidine ammonia-lyase, EC 4.3.1.3
   L-Histidine ⇌ NH3 + Urocanate  (cytosol)

3. 4,5-Dihydro-4-oxo-5-imidazolepropanoate hydro-lyase, EC 4.2.1.49
   4-Imidazolone-5-propanoate → H2O + Urocanate  (cytosol)

4. L-Histidinol-phosphate phosphohydrolase, EC 3.1.3.15
   H2O + L-histidinol-phosphate → Phosphate + H+ + L-Histidinol  (cytosol)

5. 5-Amino-2-oxopentanoate:2-oxoglutarate aminotransferase, EC 2.6.1.9
   2-Oxoglutarate + L-histidinol-phosphate ⇌ L-Glutamate + imidazole acetol-phosphate  (cytosol)

6. Imidazole-glycerol-3-phosphate synthase, EC 2.4.2.-, 4.1.3.-, 4.3.2.10
   L-Glutamine + phosphoribulosylformimino-AICAR-phosphate → L-Glutamate + H+ + D-erythro-imidazol-glycerol-phosphate + AICAR  (cytosol)

Subsystem: Histidine metabolism